MapMan bin: Protein translocation > chloroplast > inner envelope Sec2 post-import insertion system
Species: Chlamydomonas reinhardtii
Database: MapMan bin assignment (PLAZA 5.0)
Identifier: 23.1.4
Parent bin: Protein translocation > chloroplast
Child terms with annotated genes: Protein translocation > chloroplast > inner envelope Sec2 post-import insertion system > component SecA2 (1); Protein translocation > chloroplast > inner envelope Sec2 post-import insertion system > component SecY2 (1)

Protein translocation > chloroplast > inner envelope Sec2 post-import insertion system > component SecA2 (1):
- CHLRE_12g517900v5 (uncharacterized protein)

Protein translocation > chloroplast > inner envelope Sec2 post-import insertion system > component SecY2 (1):
CHLRE_16g681900v5
